Cell cycle organisation > mitosis and meiosis > meiotic recombination > meiotic initiation > chromosome axis protein (ASY3)
Marchantia polymorpha, MapMan bin assignment (PLAZA 5.0)

Identifier: 13.3.5.1.5
Parent bin: Cell cycle organisation > mitosis and meiosis > meiotic recombination > meiotic initiation

Genes assigned to this bin (1):
- Mapoly0021s0152
